Organism: Paracidovorax anthurii. Proteins placed by automatic annotation (unreviewed entries).

Sub-pathway: 7,8-diaminononanoate from 8-amino-7-oxononanoate (SAM route)
Step 1 of 1: adenosylmethionine--8-amino-7-oxononanoate transaminase (EC 2.6.1.62). Genes: bioA (AX018_105119, A0A328YQF9)
  (8S)-8-amino-7-oxononanoate + S-adenosyl-L-methionine = S-adenosyl-4-methylsulfanyl-2-oxobutanoate + (7R,8S)-7,8-diammoniononanoate [RHEA:16861]

Sub-pathway: biotin from 7,8-diaminononanoate
Step 1 of 2: dethiobiotin synthase (EC 6.3.3.3). Genes: bioD (AX018_105120, A0A328YVP4)
  (7R,8S)-7,8-diammoniononanoate + CO2 + ATP = (4R,5S)-dethiobiotin + ADP + phosphate + 3 H(+) [RHEA:15805]
Step 2 of 2: biotin synthase (EC 2.8.1.6). Genes: bioB (AX018_102810, A0A328Z7V3)
  (4R,5S)-dethiobiotin + (sulfur carrier)-SH + 2 reduced [2Fe-2S]-[ferredoxin] + 2 S-adenosyl-L-methionine = (sulfur carrier)-H + biotin + 2 5'-deoxyadenosine + 2 L-methionine + 2 oxidized [2Fe-2S]-[ferredoxin] [RHEA:22060]

Not placed at a step:
Member: 8-amino-7-oxononanoate synthase (EC 2.3.1.47). Genes: bioF (AX018_105121, A0A328YT09)
  6-carboxyhexanoyl-[ACP] + L-alanine + H(+) = (8S)-8-amino-7-oxononanoate + holo-[ACP] + CO2 [RHEA:42288]

Pathway: biotin biosynthesis (cofactor biosynthesis) in Paracidovorax anthurii.
